One carbon pool by folate in Serratia proteamaculans (strain 568)
Subsystem of Path2Models BMID000000140805, a genome-scale metabolic model of Serratia proteamaculans (strain 568). It holds 27 reactions and 30 genes.
The model assigns no subsystems; reactions are grouped by the KEGG pathway of their KEGG reaction, so a group may be only a fragment of its pathway. Arrows are two-way because the pipeline did not curate directions.

1. 5,10-Methylenetetrahydrofolate:dUMP C-methyltransferase, EC 2.1.1.45
   (6R)-5,10-methylenetetrahydrofolate + dUMP <-> dTMP + dihydrofolate(2-)  (intracellular)
   Genes: Spro_0319 or Spro_3821 or MetaCyc_GI55_339_MONOMER or MetaCyc_GI55_3904_MONOMER

2. 5,6,7,8-tetrahydrofolate:NAD+ oxidoreductase, EC 1.5.1.3
   H(+) + NADH(2-) + dihydrofolate(2-) <-> (6S)-5,6,7,8-tetrahydrofolate + NAD(+)  (intracellular)
   Genes: Spro_0720 or Spro_2589

3. dihydrofolate:NAD+ oxidoreductase, EC 1.5.1.3
   H(+) + NADH(2-) + folate <-> dihydrofolate(2-) + NAD(+)  (intracellular)
   Genes: Spro_0720

4. 5,6,7,8-tetrahydrofolate:NADP+ oxidoreductase, EC 1.5.1.3
   H(+) + dihydrofolate(2-) + NADPH <-> NADP(+) + (6S)-5,6,7,8-tetrahydrofolate  (intracellular)
   Genes: Spro_0720 or Spro_2589 or MetaCyc_GI55_748_MONOMER

5. dihydrofolate:NADP+ oxidoreductase, EC 1.5.1.3
   H(+) + NADPH + folate <-> dihydrofolate(2-) + NADP(+)  (intracellular)
   Genes: Spro_0720

6. 5-methyltetrahydrofolate:NADP+ oxidoreductase, EC 1.5.1.20, 1.7.99.5
   H(+) + (6R)-5,10-methylenetetrahydrofolate + NADPH <-> 5-methyltetrahydrofolate(2-) + NADP(+)  (intracellular)
   Genes: Spro_4784

7. 5-Methyltetrahydrofolate:L-homocysteine S-methyltransferase, EC 2.1.1.13, 2.1.1.14
   L-methionine zwitterion + (6S)-5,6,7,8-tetrahydrofolate <-> homocysteine zwitterion + 5-methyltetrahydrofolate(2-)  (intracellular)
   Genes: Spro_4490 or Spro_0242 or Spro_1044 or Spro_3176 or Spro_3471 or MetaCyc_GI55_4577_MONOMER

8. 5-methyltetrahydrofolate:NAD+ oxidoreductase, EC 1.5.1.20
   H(+) + NADH(2-) + (6R)-5,10-methylenetetrahydrofolate <-> 5-methyltetrahydrofolate(2-) + NAD(+)  (intracellular)
   Genes: Spro_4784 or MetaCyc_GI55_4884_MONOMER

9. 5-methyltetrahydrofolate:ferredoxin oxidoreductase, EC 1.5.7.1
   2 H(+) + 2 reduced ferredoxin + (6R)-5,10-methylenetetrahydrofolate <-> 2 oxidized ferredoxin + 5-methyltetrahydrofolate(2-)  (intracellular)
   Genes: Spro_4784

10. Trimethylsulfonium:tetrahydrofolate N-methyltransferase, EC 2.1.1.19
   H(+) + 5-methyltetrahydrofolate(2-) + dimethyl sulfide <-> trimethylsulfonium + (6S)-5,6,7,8-tetrahydrofolate  (intracellular)

11. 10-Formyltetrahydrofolate:5'-phosphoribosylglycinamide formyltransferase, EC 2.1.2.2
   H(+) + N(2)-formyl-N(1)-(5-phospho-D-ribosyl)glycinamide(2-) + (6S)-5,6,7,8-tetrahydrofolate <-> 10-formyltetrahydrofolate(2-) + N(1)-(5-phospho-D-ribosyl)glycinamide(1-)  (intracellular)
   Genes: Spro_2805 or Spro_3525 or Spro_0293 or MetaCyc_GI55_3600_MONOMER

12. 10-Formyltetrahydrofolate:5'-phosphoribosyl-5-amino-4-imidazolecarboxamide formyltransferase, EC 2.1.2.3
   10-formyltetrahydrofolate(2-) + 5-amino-1-(5-phospho-D-ribosyl)imidazole-4-carboxamide(2-) <-> 5-formamido-1-(5-phospho-D-ribosyl)imidazole-4-carboxamide(2-) + (6S)-5,6,7,8-tetrahydrofolate  (intracellular)
   Genes: Spro_0293 or Spro_2805 or Spro_3525 or MetaCyc_GI55_307_MONOMER

13. 5,10-Methylenetetrahydrofolate:glycine hydroxymethyltransferase, EC 2.1.2.1
   (6R)-5,10-methylenetetrahydrofolate + H2O + glycine <-> L-serine + (6S)-5,6,7,8-tetrahydrofolate  (intracellular)
   Genes: Spro_3638 or Spro_3916 or MetaCyc_GI55_3712_MONOMER

14. S-aminomethyldihydrolipoylprotein:(6S)-tetrahydrofolate aminomethyltransferase (ammonia-forming), EC 2.1.2.10
   NH4(+) + dihydrolipoylprotein + (6R)-5,10-methylenetetrahydrofolate <-> (6S)-5,6,7,8-tetrahydrofolate + S(8)-aminomethyldihydrolipoylprotein  (intracellular)
   Genes: Spro_3916 or Spro_3638

15. 10-Formyltetrahydrofolate amidohydrolase, EC 3.5.1.10
   H2O + 10-formyltetrahydrofolate(2-) <-> H(+) + formate + (6S)-5,6,7,8-tetrahydrofolate  (intracellular)
   Genes: Spro_2713 or MetaCyc_GI55_2772_MONOMER

16. Formate:tetrahydrofolate ligase (ADP-forming), EC 3.5.4.9, 6.3.4.3
   ATP + formate + (6S)-5,6,7,8-tetrahydrofolate <-> 10-formyltetrahydrofolate(2-) + ADP + phosphate  (intracellular)
   Genes: Spro_0293 or Spro_2805 or Spro_3525 or MetaCyc_GI55_1206_MONOMER

17. 5,10-Methenyltetrahydrofolate 5-hydrolase (decyclizing), EC 3.5.4.9, 6.3.4.3
   H2O + (6R)-5,10-methenyltetrahydrofolate <-> H(+) + 10-formyltetrahydrofolate(2-)  (intracellular)
   Genes: Spro_1168 or MetaCyc_GI55_1206_MONOMER

18. 10-Formyltetrahydrofolate:L-methionyl-tRNA N-formyltransferase, EC 2.1.2.9
   (6S)-5,6,7,8-tetrahydrofolate + N-formylmethionyl-tRNA(fMet) <-> 10-formyltetrahydrofolate(2-) + Met-tRNA(Met)  (intracellular)
   Genes: Spro_4512

19. R04326, EC 2.1.2.2
   H2O + N(1)-(5-phospho-D-ribosyl)glycinamide(1-) + (6R)-5,10-methenyltetrahydrofolate <-> 2 H(+) + N(2)-formyl-N(1)-(5-phospho-D-ribosyl)glycinamide(2-) + (6S)-5,6,7,8-tetrahydrofolate  (intracellular)
   Genes: Spro_2805 or Spro_3525

20. 5,6,7,8-tetrahydrofolate:NAD+ oxidoreductase, EC 1.5.1.3
   2 H(+) + 2 NADH(2-) + folate <-> (6S)-5,6,7,8-tetrahydrofolate + 2 NAD(+)  (intracellular)
   Genes: Spro_0720

21. 5,10-methylenetetrahydrofolate:NAD+ oxidoreductase, EC 1.5.1.15, 1.5.1.5
   (6R)-5,10-methylenetetrahydrofolate + NAD(+) <-> NADH(2-) + (6R)-5,10-methenyltetrahydrofolate  (intracellular)
   Genes: Spro_1168 or MetaCyc_GI55_1206_MONOMER

22. 5,10-methylenetetrahydrofolate:NADP+ oxidoreductase, EC 1.5.1.5
   (6R)-5,10-methylenetetrahydrofolate + NADP(+) <-> (6R)-5,10-methenyltetrahydrofolate + NADPH  (intracellular)
   Genes: Spro_1168 or MetaCyc_GI55_1206_MONOMER

23. 5-Formyltetrahydrofolate cyclo-ligase (ADP-forming), EC 6.3.3.2
   H(+) + ATP + 5-Formyltetrahydrofolate <-> H(+) + (6R)-5,10-methenyltetrahydrofolate + ADP + phosphate  (intracellular)
   Genes: Spro_3922

24. S-Aminomethyldihydrolipoylprotein:(6S)-tetrahydrofolate aminomethyltransferase (ammonia-forming), EC 2.1.2.10
   H2O + (6R)-5,10-methenyltetrahydrofolate <-> H(+) + 5-Formyltetrahydrofolate  (intracellular)
   Genes: Spro_3916

25. 5,6,7,8-tetrahydrofolate:NADP+ oxidoreductase, EC 1.5.1.3
   2 H(+) + 2 NADPH + folate <-> 2 NADP(+) + (6S)-5,6,7,8-tetrahydrofolate  (intracellular)
   Genes: Spro_0720

26. 5-Formiminotetrahydrofolate:L-glutamate N-formiminotransferase, EC 2.1.2.5, 4.3.1.4
   L-glutamate + 5-formimidoyltetrahydrofolate(2-) <-> N-formimidoyl-L-glutamate(1-) + (6S)-5,6,7,8-tetrahydrofolate  (intracellular)
   Genes: Spro_2076

27. 5,10-Methylenetetrahydrofolate:D-alanine 2-hydroxymethyltransferase, EC 2.1.2.7
   D-alanine zwitterion + (6R)-5,10-methylenetetrahydrofolate + H2O <-> 2-methylserine zwitterion + (6S)-5,6,7,8-tetrahydrofolate  (intracellular)
   Genes: Spro_3638 or Spro_3916

Genes: Spro_2805, Spro_3525, Spro_0293, MetaCyc_GI55_3600_MONOMER, MetaCyc_GI55_307_MONOMER, Spro_0319, Spro_3821, MetaCyc_GI55_339_MONOMER, MetaCyc_GI55_3904_MONOMER, Spro_3638, Spro_3916, MetaCyc_GI55_3712_MONOMER, Spro_4490, Spro_0242, Spro_1044, Spro_3176, Spro_3471, MetaCyc_GI55_4577_MONOMER, Spro_2713, MetaCyc_GI55_2772_MONOMER, Spro_0720, Spro_2589, MetaCyc_GI55_748_MONOMER, Spro_4784, MetaCyc_GI55_4884_MONOMER, Spro_1168, MetaCyc_GI55_1206_MONOMER, Spro_3922, Spro_4512, Spro_2076